# Protein export - Sphingobium xenophagum
KEGG pathway shyd03060
Organism: Sphingobium xenophagum (Prokaryotes > Bacteria > Alphaproteobacteria > Sphingobium)
Projected from a reference pathway through KEGG orthologs, so not all of it need apply to this organism.
Class: Genetic Information Processing > Folding, sorting and degradation

[Genes]
* CJD35_08650: preprotein translocase subunit SecY [K03076]
* secE (CJD35_10705): preprotein translocase subunit SecE [K03073]
* secG (CJD35_01285): preprotein translocase subunit SecG [K03075]
* secD (CJD35_06680): protein translocase subunit SecD [K03072]
* secF (CJD35_06685): protein translocase subunit SecF [K03074]
* yajC (CJD35_06675): preprotein translocase subunit YajC [K03210]
* CJD35_02380: membrane protein insertase YidC [K03217]
* CJD35_12075: RNA helicase SecA [K03070; EC 7.4.2.8]
* CJD35_13140: preprotein translocase subunit SecA [K03070; EC 7.4.2.8]
* CJD35_08905: protein-export chaperone SecB [K03071]
* CJD35_09220: signal recognition particle protein [K03106; EC 3.6.5.4]
* ffs (CJD35_14545): signal recognition particle sRNA small type [K01983]
* CJD35_09190: signal recognition particle-docking protein FtsY [K03110]
* CJD35_10360: twin-arginine translocase TatA/TatE family subunit [K03116]
* tatB (CJD35_10365): twin-arginine translocase subunit TatB [K03117]
* tatC (CJD35_10370): twin-arginine translocase subunit TatC [K03118]
* lepB (CJD35_08255): S26 family signal peptidase [K03100; EC 3.4.21.89]
* lepB (CJD35_12930): S26 family signal peptidase [K03100; EC 3.4.21.89]
* lspA (CJD35_00920): signal peptidase II [K03101; EC 3.4.23.36]
